EMBL GEMs Leptospira weilii serovar Topaz str LT2116, a genome-scale metabolic model of Leptospira weilii serovar Topaz str LT2116: subsystems with one or two reactions
The model file names no subsystems; reactions are grouped by the subsystem or pathway that their identifiers have in BiGG, VMH, KEGG or MetaCyc, so a group may be only a fragment of its pathway.

Aromatic Compounds Degradation, B Ketoadipate pathway
1. 3-oxoadipate CoA-transferase (3OADPCOAT), EC 2.8.3.6
   Succinyl-CoA + 3-Oxoadipate → 3-Oxoadipyl-CoA + Succinate  (cytosol)

Benzoate degradation
1. 3-oxoadipyl-CoA thiolase (3OXCOAT), EC 2.3.1.174
   CoA + 3-Oxoadipyl-CoA → Acetyl-CoA + Succinyl-CoA  (cytosol)
   Genes: WP_036093936.1

Tyrosine metabolism
1. 5 carboxymethyl 2 hydroxymuconate delta isomerase (5CM2HMUDI), EC 5.3.3.10
   5-Carboxymethyl-2-hydroxymuconate → 5-Carboxy-2-oxohept-3-enedioate  (cytosol)
2. 2-hydroxyhepta-2,4-diene-1,7-dioate isomerase (HHDDI)
   2-Hydroxyhepta-2-4-dienedioate ⇌ 2-Oxohept-3-ene-1,7-dioate  (cytosol)
   Genes: WP_004506820.1

Aminosugars metabolism
1. Phosphoacetylglucosamine mutase (ACGAMPM), EC 5.4.2.3
   N-Acetyl-D-glucosamine 6-phosphate ⇌ N-Acetyl-D-glucosamine 1-phosphate  (cytosol)

Fatty Acid Degradation
1. Acyl-CoA dehydrogenase (butanoyl-CoA) (ACOAD1), EC 1.3.99.2
   Crotonoyl-CoA + H+ + NADH → Butanoyl-CoA + NAD+  (cytosol)
   Genes: FHG67_RS18635 or FHG67_RS15560
2. Acyl-CoA dehydrogenase (hexanoyl-CoA) (ACOAD2), EC 1.3.1.44
   H+ + Trans-Hex-2-enoyl-CoA + NADH → Hexanoyl-CoA (n-C6:0CoA) + NAD+  (cytosol)
   Genes: FHG67_RS18635

Nucleotide Metabolism
1. Adenylate kinase (Inorganic triphosphate) (ADK2), EC 2.7.4.3
   AMP + Inorganic triphosphate ⇌ ADP + Diphosphate  (cytosol)
   Genes: WP_082294240.1

Nucleotides
1. Adenylate kinase (d form) (ADKd)
   DAMP + DATP ⇌ 2 DADP  (cytosol)
   Genes: WP_082294240.1
2. Sulfate adenylyltransferase (SADT), EC 2.7.7.4
   ATP + H+ + Sulfate → Adenosine 5'-phosphosulfate + Diphosphate  (cytosol)
   Genes: WP_004506922.1 and WP_081104117.1

Purine metabolism (De novo)
1. Phosphoribosylaminoimidazole carboxylase  ATP dependent (AIRC1)
   5-amino-1-(5-phospho-D-ribosyl)imidazole + ATP + CO2 + H2O → 5-amino-1-(5-phospho-D-ribosyl)imidazole-4-carboxylate + ADP + 2 H+ + Phosphate  (cytosol)
   Genes: WP_004504513.1 and WP_004504566.1

IMP Biosynthesis
1. Phosphoribosylaminoimidazole carboxylase (AIRCr), EC 4.1.1.21
   5-amino-1-(5-phospho-D-ribosyl)imidazole + CO2 ⇌ 5-amino-1-(5-phospho-D-ribosyl)imidazole-4-carboxylate + H+  (cytosol)
   Genes: WP_004504566.1

TCA cycle
1. Pyruvate dehydrogenase (dihydrolipoamide dehydrogenase) reversible (PDHcr), EC 1.8.1.4
   NAD+ + Dihydrolipoamide → H+ + NADH + Lipoamide  (cytosol)
   Genes: WP_004504614.1 or WP_004507887.1
2. Oxoglutarate dehydrogenase (lipoamide) (AKGDa), EC 1.2.4.2
   2-Oxoglutarate + H+ + Lipoamide ⇌ CO2 + S Succinyldihydrolipoamide  (cytosol)
   Genes: WP_004504539.1

Glycerolipid metabolism
1. Alcohol dehydrogenase  glycerol  NADP (ALCD19y), EC 1.1.1.72
   D-Glyceraldehyde + H+ + NADPH → Glycerol + NADP+  (cytosol)
   Genes: WP_004508086.1

Ubiquinone Biosynthesis
1. S-adenosylmethione:2-demthylmenaquinone methyltransferase (menaquinone 8) (AMMQT8)
   2-Demethylmenaquinone 8 + S-Adenosyl-L-methionine + H+ → S-Adenosyl-L-homocysteine + Menaquinol 8  (cytosol)

Sulfur metabolism
1. Adenosine 5'-phosphosulfate reductase; (APSR), EC 1.8.4.10
   Adenosine 5'-phosphosulfate + Reduced thioredoxin → AMP + 2 H+ + Sulfite + Oxidized thioredoxin  (cytosol)
   Genes: WP_004506976.1

Glycine, serine and threonine metabolism
1. Betaine-aldehyde dehydrogenase (BETALDHx), EC 1.2.1.8
   Betaine aldehyde + H2O + NAD+ → Glycine betaine + 2 H+ + NADH  (cytosol)
2. Glycine-cleavage complex (GCCa), EC 1.4.4.2
   Glycine + H+ + Lipoylprotein → CO2 + S Aminomethyldihydrolipoylprotein  (cytosol)

Butanoate metabolism
1. R R  butanediol dehydrogenase (BTDD_RR), EC 1.1.1.4
   NAD+ + R R 2 3 Butanediol ⇌ H+ + NADH + R Acetoin  (cytosol)
   Genes: WP_004506063.1
2. HCO3 equilibration reaction (HCO3E), EC 4.2.1.1
   CO2 + H2O ⇌ H+ + Bicarbonate  (cytosol)
   Genes: WP_004505424.1 (can also be spontaneous)

Coenzymes and prosthetic groups
1. Biotin synthase (BTS_1), EC 2.8.1.6
   Dethiobiotin + 2 Sulfur → Biotin + H+ + Hydrogen sulfide  (cytosol)
   Genes: WP_036091984.1

Other Amino Acid Metabolism
1. Choline dehydrogenase (CHOLD), EC 1.1.1.1
   Choline + NAD+ → Betaine aldehyde + H+ + NADH  (cytosol)
   Genes: WP_004505823.1 or WP_004508729.1
2. G glutamyltransferase (GTMLT), EC 2.3.2.2
   L-Alanine + Reduced glutathione → Cys-Gly + 5 L Glutamyl L alanine  (cytosol)
   Genes: WP_004504781.1

Transport, ABC system
1. Choline sulfate ABC transporter (CHOLSabc)
   ATP [cytosol] + H2O [cytosol] + Choline sulfate [periplasm] → ADP [cytosol] + H+ [cytosol] + Phosphate [cytosol] + Choline sulfate [cytosol]

Alternate Carbon and Nitrogen source, Amines and Polyamines Metabolism
1. CHOLINE-SULFATASE-RXN (CHOLSH), EC 3.1.6.6
   H2O + Choline sulfate → Choline + H+ + Sulfate  (cytosol)
   Genes: WP_004506671.1

Membrane bioenergetics
1. Menauinol oxidase  72 protons (CYTB_B3)
   4 H+ [cytosol] + 0.5 O2 [cytosol] + Menaquinol 7 [cytosol] → H2O [cytosol] + 4 H+ [extracellular space] + Menaquinone 7 [cytosol]
2. NADH dehydrogenase  Menaquinone 7  no proton (NADH4)
   H+ + NADH + Menaquinone 7 → NAD+ + Menaquinol 7  (cytosol)
   Genes: WP_004507519.1

UTP/CTP de novo Synthesis
1. DHORD3, EC 1.3.3.1
   (S)-Dihydroorotate + Menaquinone 6 ⇌ Orotate + Menaquinol 6  (cytosol)
   Genes: WP_004508824.1

Riboflavin metabolism
1. GTP cyclohydrolase II (GTPCII)
   GTP + 3 H2O → Formate + 2 H+ + Diphosphate + 2 5 Diamino 6 hydroxy 4 5 phosphoribosylamino pyrimidine  (cytosol)
   Genes: WP_004504879.1
2. Diaminohydroxyphosphoribosylaminopyrimidine deaminase (DHPPDA)
   H+ + H2O + 2 5 Diamino 6 hydroxy 4 5 phosphoribosylamino pyrimidine → 5-Amino-6-(5'-phosphoribosylamino)uracil + Ammonium  (cytosol)
   Genes: WP_004504780.1

Photosynthesis
1. Ferredoxin---NADP+ reductase (FNOR), EC 1.18.1.2
   H+ + NADP+ + 2 Reduced ferredoxin ⇌ NADPH + 2 Oxidized ferredoxin  (cytosol)

Central Metabolism
1. Fumarate reductase / succinate dehydrogenase (irreversible) (periplasmic, membrane potential dissipating) (FRD2rpp)
   Menaquinone 8 [cytosol] + Succinate [cytosol] + 2 H+ [periplasm] → Fumarate [cytosol] + 2 H+ [cytosol] + Menaquinol 8 [cytosol]
   Genes: WP_004508089.1 and WP_004508091.1 and WP_004508096.1
2. Gamma-hydroxybutyrate dehydrogenase (NADPH) (GHBDHy), EC 1.1.1.-, 1.1.1.
   H+ + NADPH + Succinic semialdehyde ⇌ Gamma-hydroxybutyrate + NADP+  (cytosol)
   Genes: WP_036093689.1

One carbon pool by folate
1. Glycine cleavage complex (GCCb), EC 2.1.2.10
   5,6,7,8-Tetrahydrofolate + S Aminomethyldihydrolipoylprotein → 5,10-Methylenetetrahydrofolate + Ammonium + Dihydrolipolprotein  (cytosol)
   Genes: WP_036093410.1 or (WP_004506994.1 and WP_036093410.1)

Membrane Metabolism
1. GGLUCT2
   5 L Glutamyl L alanine → L-Alanine + 5-Oxoproline  (cytosol)

Glutamate metabolism
1. Glutamine synthetase (GLNS), EC 6.3.1.2
   ATP + L-Glutamate + Ammonium → ADP + L-Glutamine + H+ + Phosphate  (cytosol)
   Genes: WP_004505183.1

Glyoxylate and dicarboxylate metabolism
1. Glycolate oxidase (GLYCTO1), EC 1.1.3.15
   Glycolate + O2 → Glyoxylate + Hydrogen peroxide  (cytosol)
   Genes: WP_004507300.1
2. Glyoxylate dehydrogenase (GLXO3r), EC 1.2.3.5
   Glyoxylate + H2O + O2 → H+ + Hydrogen peroxide + Oxalate  (cytosol)

Glyoxylate Metabolism
1. Glycolate dehydrogenase (NAD) (GLYCLTDx), EC 1.1.1.79
   Glyoxylate + H+ + NADH → Glycolate + NAD+  (cytosol)
   Genes: WP_036093689.1

Glutathione metabolism
1. Glutathione peridoxase (GTHPi), EC 1.11.1.9
   2 Reduced glutathione + Hydrogen peroxide → Oxidized glutathione + 2 H2O  (cytosol)
   Genes: WP_004508167.1 or WP_036093852.1
2. 5-Oxoproline amidohydrolase (ATP-hydrolysing) (ir) (OPAH), EC 3.5.2.9
   ATP + 2 H2O + 5-Oxoproline → ADP + L-Glutamate + H+ + Phosphate  (cytosol)

Putative Transporters
1. 3-(3-hydroxyphenyl)propionate transport via proton symport, reversible (HPPPNt2r)
   3-(3-hydroxy-phenyl)propionate [extracellular space] + H+ [extracellular space] ⇌ 3-(3-hydroxy-phenyl)propionate [cytosol] + H+ [cytosol]

Citrate cycle (TCA cycle)
1. Isocitrate dehydrogenase (NAD) (ICDHx), EC 1.1.1.41
   Isocitrate + NAD+ ⇌ 2-Oxoglutarate + CO2 + NADH  (cytosol)
   Genes: WP_004508838.1

Amino Acid Metabolism
1. LL-diaminopimelate aminotransferase (LDAPAT), EC 2.6.1.83
   LL-2,6-Diaminoheptanedioate + 2-Oxoglutarate → L-Glutamate + H+ + H2O + 2,3,4,5-Tetrahydrodipicolinate  (cytosol)
   Genes: WP_004506673.1
2. Ornithine transacetylase (ORNTAC), EC 2.3.1.35
   N2-Acetyl-L-ornithine + L-Glutamate ⇌ N-Acetyl-L-glutamate + Ornithine  (cytosol)
   Genes: WP_004505184.1 or WP_004508698.1

Starch and sucrose metabolism
1. Alpha glucosidase (MALT), EC 3.2.1.20
   H2O + Maltose → 2 D-Glucose  (cytosol)
   Genes: WP_004504595.1

Terpenoid backbone biosynthesis
1. 2C-methyl-D-erythritol 2,4 cyclodiphosphate dehydratase (MECDPDH_syn)
   2-C-methyl-D-erythritol 2,4-cyclodiphosphate + NADPH → 1-hydroxy-2-methyl-2-(E)-butenyl 4-diphosphate + H2O + NADP+  (cytosol)
   Genes: WP_004506808.1

Inositol phosphate metabolism
1. Myo Inositol 1 phosphate synthase (MI1PS), EC 5.5.1.4
   D-Glucose 6-phosphate → 1D-myo-Inositol 1-phosphate  (cytosol)

Mannitol Metabolism
1. Mannitol dehydrogenase (fructose) (MNLDH2), EC 1.1.1.67
   NAD+ + D-Mannitol → D-Fructose + H+ + NADH  (cytosol)
   Genes: WP_004506857.1
2. Mannitol dehydrogenase (MNLDHr), EC 1.1.1.255
   NAD+ + D-Mannitol ⇌ H+ + D-Mannose + NADH  (cytosol)
   Genes: WP_004506857.1

Biomass and maintenance functions
1. Nucleoside-triphosphatase (ATP) (NTP1), EC 3.6.4.9
   ATP + H2O → ADP + H+ + Phosphate  (cytosol)
   Genes: WP_004505919.1 or WP_004506802.1 or WP_004508756.1
2. ATP maintenance requirement (ATPM), EC 3.6.1.15, 3.6.1.3, 3.6.1.5
   ATP + H2O → ADP + H+ + Phosphate  (cytosol)
   Genes: none (spontaneous)

Nitrite metabolism
1. NTRARz
   Nitrate + Reduced thioredoxin → H2O + Nitrite + Oxidized thioredoxin  (cytosol)
   Genes: WP_004506271.1

Gluconeogenesis
1. Pyruvate dehydrogenase (lipoamide) (PDHa), EC 1.2.4.1
   H+ + Pyruvate + Lipoamide → CO2 + S-Acetyldihydrolipoamide  (cytosol)
   Genes: WP_004507887.1
2. Pyruvate dehydrogenase (dihydrolipoamide) reversible (PDHbr), EC 2.3.1.12
   CoA + S-Acetyldihydrolipoamide ⇌ Acetyl-CoA + Dihydrolipoamide  (cytosol)
   Genes: WP_036093537.1

Propanoate metabolism
1. Propionyl-CoA carboxylase (PPCOAC), EC 6.4.1.3
   ATP + Bicarbonate + Propanoyl-CoA → ADP + H+ + (S)-Methylmalonyl-CoA + Phosphate  (cytosol)
   Genes: WP_004507151.1 and WP_004507159.1

Respiration
1. Polyphosphate kinase (PPK2r)
   ATP + Diphosphate → ADP + Inorganic triphosphate  (cytosol)
   Genes: WP_004504736.1

Calvin cycle/Pentose phosphate pathway
1. Phosphoribulokinase (PRUK), EC 2.7.1.19
   ATP + D-Ribulose 5-phosphate → ADP + H+ + D-Ribulose 1,5-bisphosphate  (cytosol)

Vitamin B6 metabolism
1. Pyridoxine oxidase (PYDXNO), EC 1.4.3.5
   O2 + Pyridoxine → Hydrogen peroxide + Pyridoxal  (cytosol)
   Genes: WP_004504869.1

Pyridoxine Metabolism
1. Pyridoxal oxidase (PYDXO), EC 1.4.3.5
   2 Hydrogen peroxide + Pyridoxamine → 2 H2O + Ammonium + 0.5 O2 + Pyridoxal  (cytosol)
   Genes: WP_004504869.1

Carbon fixation
1. Ribulose-bisphosphate carboxylase (RBCh), EC 4.1.1.39
   O2 + D-Ribulose 1,5-bisphosphate → 2-Phosphoglycolate + 3-Phospho-D-glycerate + 2 H+  (cytosol)

Pentose and glucuronate interconversions
1. Ribitol transport in via proton symporter (Rbtt2)
   H+ [extracellular space] + Ribitol [extracellular space] → H+ [cytosol] + Ribitol [cytosol]
2. Ribitol dehydrogenase (RBTDG), EC 1.1.1.56
   NAD+ + Ribitol ⇌ H+ + NADH + D-Ribulose  (cytosol)
   Genes: WP_085988197.1

Secondary transporters
1. D sorbitol transport in via proton symport (SBTt2)
   H+ [extracellular space] + D-Sorbitol [extracellular space] → H+ [cytosol] + D-Sorbitol [cytosol]

Glycogen and sucrose metabolism
1. Sucrose-phosphate phosphatase (SPP), EC 3.1.3.24
   H2O + Sucrose 6-phosphate → Phosphate + Sucrose  (cytosol)
   Genes: WP_004508062.1

Phosphate and sulfur
1. Sulfite reductase  NADPH2 (SULR_1), EC 1.8.1.2
   4 H+ + 3 NADPH + Sulfite → 3 H2O + Hydrogen sulfide + 3 NADP+  (cytosol)
   Genes: WP_004507020.1

Sulfur Cysteine and methionine metabolism
1. Ferredoxin-sulfite reductase (SULR_syn), EC 1.8.7.1
   8 H+ + Sulfite + 6 Reduced ferredoxin → 3 H2O + Hydrogen sulfide + 6 Oxidized ferredoxin  (cytosol)
   Genes: WP_004507020.1

Lipopolysaccharide biosynthesis
1. DTDP-4-dehydrorhamnose reductase (TDPDRRr), EC 1.1.1.133
   DTDP-L-rhamnose + NADP+ ⇌ DTDP-4-dehydro-6-deoxy-L-mannose + H+ + NADPH  (cytosol)

Cofactor and Prosthetic Group Metabolism
1. Hydrogen peroxide reductase (thioredoxin) (THIORDXi), EC 1.11.1.16
   Hydrogen peroxide + Reduced thioredoxin → 2 H2O + Oxidized thioredoxin  (cytosol)
   Genes: WP_004508167.1 or (trxA and bcp)

Glycine, serine, alanine, and threonine metabolism
1. L-allo-Threonine Aldolase (THRA2i), EC 4.1.2.5
   L-Allo-threonine → Acetaldehyde + Glycine  (cytosol)
   Genes: WP_004504522.1
2. Threonine aldolase (THRAi), EC 4.1.2.5
   L-Threonine → Acetaldehyde + Glycine  (cytosol)
   Genes: WP_004504522.1

Thiamine metabolism
1. Thiaminase (TMN), EC 3.5.99.2
   H2O + Thiamin → 4-Amino-5-hydroxymethyl-2-methylpyrimidine + 4-Methyl-5-(2-hydroxyethyl)-thiazole + H+  (cytosol)

Tryptophan metabolism
1. Tryptophan transaminase (TRPTA), EC 2.6.1.27
   2-Oxoglutarate + L-Tryptophan ⇌ L-Glutamate + Indolepyruvate  (cytosol)
   Genes: WP_004504713.1 or WP_004505247.1 or WP_004508500.1

Aminosugar metabolism
1. UDP-N-acetyl-D-glucosamine 2-epimerase (Hydrolysis) (UAG2EMA), EC 5.1.3.7
   H2O + UDP-N-acetyl-D-glucosamine → N-Acetyl-D-mannosamine + H+ + UDP  (cytosol)
   Genes: WP_004505517.1 or WP_036094065.1